MapMan bin: Cell wall organisation > hemicellulose > xylan > biosynthesis > glucuronosyltransferase activities > glucuronoxylan glucuronosyltransferase (IRX7)
Species: Beta vulgaris
Database: MapMan bin assignment (PLAZA 5.0)
Identifier: 21.2.2.1.2.2
Parent bin: Cell wall organisation > hemicellulose > xylan > biosynthesis > glucuronosyltransferase activities

Genes assigned to this bin (1):
- EL10Ac9g22602
